# Vitamin B6 metabolism - Leptotrichia shahii
KEGG pathway lsz00750
Organism: Leptotrichia shahii (Prokaryotes > Bacteria > Fusobacteriota > Leptotrichia)
The steps and any description are KEGG's general ones. This genome's genes are matched to them by orthology.
Class: Metabolism > Metabolism of cofactors and vitamins

[Reactions]
  D-Ribose 5-phosphate + D-Glyceraldehyde 3-phosphate + L-Glutamine => Pyridoxal phosphate. D-Ribose 5-phosphate + D-Glyceraldehyde 3-phosphate + L-Glutamine <=> Pyridoxal phosphate + L-Glutamate + 3 H2O + Orthophosphate (R10089, EC 4.3.3.6). Catalysed by pyridoxal 5'-phosphate synthase pdxS subunit: pdxS (JCM16776_0869); pyridoxal 5'-phosphate synthase pdxT subunit: pdxT (JCM16776_0870).
  O-Phospho-4-hydroxy-L-threonine => 4-Hydroxy-L-threonine. O-Phospho-4-hydroxy-L-threonine + H2O <=> 4-Hydroxy-L-threonine + Orthophosphate (R05086, EC 4.2.3.1). Catalysed by threonine synthase: JCM16776_0788.
  Pyridoxal => Pyridoxal phosphate. ATP + Pyridoxal <=> ADP + Pyridoxal phosphate (R00174, EC 2.7.1.35). Catalysed by pyridoxine kinase: JCM16776_0471.
  Pyridoxine => Pyridoxine phosphate. ATP + Pyridoxine <=> ADP + Pyridoxine phosphate (R01909, EC 2.7.1.35). Catalysed by pyridoxine kinase: JCM16776_0471.
  Pyridoxamine => Pyridoxamine phosphate. ATP + Pyridoxamine <=> ADP + Pyridoxamine phosphate (R02493, EC 2.7.1.35). Catalysed by pyridoxine kinase: JCM16776_0471.

[Compounds on the reference map, across all species]
Pyridoxal phosphate; L-Glutamine; D-Ribose 5-phosphate; D-Glyceraldehyde 3-phosphate; Succinate semialdehyde; Pyridoxal; Glycolaldehyde; D-Erythrose 4-phosphate; Pyridoxine; Pyridoxamine; Pyridoxine phosphate; Pyridoxamine phosphate; 4-Pyridoxate; 4-Pyridoxolactone; 2-(Acetamidomethylene)succinate; 3-Hydroxy-2-methylpyridine-5-carboxylate; 4-Phospho-D-erythronate; 2-(Hydroxymethyl)-4-oxobutanoate; 3-Hydroxy-2-methylpyridine-4,5-dicarboxylate; 2-(Hydroxymethyl)-3-(acetamidomethylene)succinate; 3-Hydroxy-4-hydroxymethyl-2-methylpyridine-5-carboxylate; 2-Methyl-3-hydroxy-5-formylpyridine-4-carboxylate; Isopyridoxal; 5-Pyridoxolactone; 2-Oxo-3-hydroxy-4-phosphobutanoate; O-Phospho-4-hydroxy-L-threonine; 4-Hydroxy-L-threonine; 2-Amino-3-oxo-4-phosphonooxybutyrate; 3-Amino-2-oxopropyl phosphate

[Modules complete in this genome]
  Pyridoxal phosphate biosynthesis, R5P + glyceraldehyde-3P + glutamine => pyridoxal-P (M00916)

[Related pathways]
  Glycolysis / Gluconeogenesis; Pentose phosphate pathway; Glyoxylate and dicarboxylate metabolism; Butanoate metabolism; Thiamine metabolism
